Pentose phosphate pathway in Bradyrhizobium niftali

Class: Carbohydrate degradation. Proteins placed by automatic annotation (unreviewed entries).

Sub-pathway: D-ribose 5-phosphate from D-ribulose 5-phosphate (non-oxidative stage)
Step 1 of 1: ribose-5-phosphate isomerase (EC 5.3.1.6). Genes: rpiA (E4K65_09845, A0A4Y9M288)
  aldehydo-D-ribose 5-phosphate = D-ribulose 5-phosphate [RHEA:14657]

Sub-pathway: D-glyceraldehyde 3-phosphate and beta-D-fructose 6-phosphate from D-ribose 5-phosphate and D-xylulose 5-phosphate (non-oxidative stage)
Step 2 of 3: transaldolase (EC 2.2.1.2). Genes: tal (E4K65_20165, A0A4Y9LSU1)
  D-sedoheptulose 7-phosphate + D-glyceraldehyde 3-phosphate = D-erythrose 4-phosphate + beta-D-fructose 6-phosphate [RHEA:17053]

Sub-pathway: D-ribulose 5-phosphate from D-glucose 6-phosphate (oxidative stage)
Step 1 of 3: glucose-6-phosphate dehydrogenase (NADP(+)) (EC 1.1.1.49); glucose-6-phosphate dehydrogenase [NAD(P)(+)] (EC 1.1.1.363). Genes: zwf (E4K65_28535, A0A4Y9LRG2), zwf (E4K65_20175, A0A4Y9LTT2)
  D-glucose 6-phosphate + NADP(+) = 6-phospho-D-glucono-1,5-lactone + NADPH + H(+) [RHEA:15841]
Step 2 of 3: 6-phosphogluconolactonase (EC 3.1.1.31). Genes: pgl (E4K65_20180, A0A4Y9LS78)
  6-phospho-D-glucono-1,5-lactone + H2O = 6-phospho-D-gluconate + H(+) [RHEA:12556]

Not placed at a step:
Other members. Genes: gnd (E4K65_20170, A0A4Y9LTA9)
